Carbohydrate-active enzymes of one genome, by CAZy family (locus or protein name [GenBank protein]).
Glycoside Hydrolases (GH) in 21 proteins; GlycosylTransferases (GT) in 31 proteins; Polysaccharide Lyases (PL) in 1 proteins; Carbohydrate Esterases (CE) in 3 proteins; Carbohydrate-Binding Modules (CBM) in 8 proteins

GH1
  DY328_09000 [AXO12270.1]
GH2
  DY328_08535 [AXO12179.1]
GH3
  DY328_08575 [AXO12185.1]
GH13
  DY328_02870 [AXO11209.1]
  DY328_08590 [AXO12188.1]
  DY328_05385 (TreC) [AXO11627.1]
GH23
  DY328_09665 [AXO12398.1]
  DY328_10315 [AXO12519.1]
GH25
  DY328_07760 [AXO12045.1]
  DY328_08825 [AXO12235.1]
GH32
  DY328_01915 [AXO11028.1]
GH33
  DY328_02910 [AXO11217.1]
GH73
  DY328_04855 [AXO11534.1]
  DY328_02805 [AXO11197.1]
GH77
  DY328_00585 (MalQ) [AXO10786.1]
GH88
  DY328_02745 [AXO11186.1]
GHnc
  DY328_07730 [AXO12802.1]
  DY328_03965 [AXO11414.1]
GT1
  DY328_10810 [AXO12611.1]
  DY328_08380 [AXO12805.1]
  DY328_10815 (fragment) [AXO12612.1]
GT2
  DY328_00495 [AXO10769.1]
  DY328_10800 [AXO12609.1]
  DY328_01210 [AXO10892.1]
  DY328_00500 [AXO10770.1]
  DY328_00445 [AXO10760.1]
  DY328_06845 [AXO11874.1]
  DY328_10795 [AXO12608.1]
  DY328_00465 [AXO10763.1]
  DY328_00855 [AXO10828.1]
  DY328_00460 (fragment) [AXO12758.1]
GT4
  DY328_00440 [AXO10759.1]
  DY328_08595 [AXO12189.1]
  DY328_00630 (GtfA) [AXO10794.1]
  DY328_00505 [AXO10771.1]
  DY328_08600 [AXO12190.1]
GT5
  DY328_09325 [AXO12334.1]
GT8
  DY328_03470 [AXO11321.1]
  DY328_03475 [AXO11322.1]
  DY328_00625 (GtfB) [AXO10793.1]
  DY328_09105 [AXO12291.1]
GT28
  DY328_07130 [AXO11924.1]
GT35
  DY328_00580 (GlgP) [AXO10785.1]
GT51
  DY328_05210 [AXO11594.1]
  DY328_03500 [AXO11327.1]
  DY328_06165 [AXO11758.1]
GT100
  DY328_10790 [AXO12607.1]
GT119
  DY328_08850 [AXO12240.1]
  DY328_07865 [AXO12065.1]
PL12
  DY328_02725 [AXO11182.1]
CE4
  DY328_09165 [AXO12302.1]
CE7
  DY328_04495 [AXO11481.1]
CE9
  DY328_06005 (NagA) [AXO11726.1]
CBM41+CBM41+CBM48+GH13
  DY328_11075 [AXO12660.1]
CBM41+CBM48+GH13
  DY328_09305 (PulA) [AXO12330.1]
CBM48+GH13
  DY328_09310 [AXO12331.1]
CBM50
  DY328_11300 [AXO12692.1]
  DY328_03970 [AXO11415.1]
  DY328_04450 [AXO11472.1]

Together, these records describe Streptococcus agalactiae Sag27.